Cellular respiration > oxidative phosphorylation > cytochrome c oxidase complex > core components > component COX3
Brassica napus, MapMan bin assignment (PLAZA 5.0)

Identifier: 2.4.5.1.3
Parent bin: Cellular respiration > oxidative phosphorylation > cytochrome c oxidase complex > core components

Genes assigned to this bin (1):
- A04p09480
